# Neurl2
Organism: Mus musculus (translated from human by orthology)
Identifier: A2A5J5

Regulation collected from pathway and interaction resources:
Binding partners, no direction known: Ctnnb1 [HINT, HPRD; PMID 14960280, 35551201]